EMBL GEMs Psychromonas arctica DSM 14288: Lysine metabolism
Organism: Psychromonas arctica DSM 14288
6 reactions and 4 genes.
The model file names no subsystems; reactions are grouped by the subsystem or pathway that their identifiers have in BiGG, VMH, KEGG or MetaCyc, so a group may be only a fragment of its pathway.

reaction | equation | compartment | EC | gene rule | PMID
LYSMO: Lysine oxygenase | L-Lysine + O2 -> CO2 + H+ + H2O + 5-Aminopentanamide | cytosol | 1.13.12.2 | - | -
APENTAMAH | H2O + 5-Aminopentanamide -> 5-Aminopentanoate + Ammonia | cytosol | 3.5.1.30 | - | -
APTNAT: 5-aminopentanoate:2-oxoglutarate aminotransferase | 2-Oxoglutarate + 5-Aminopentanoate <-> L-Glutamate + 5-Oxopentanoate | cytosol | 2.6.1.48 | - | -
OXPTNDH: Glutarate-semialdehyde:NAD+ oxidoreductase | H2O + NAD+ + 5-Oxopentanoate -> 2 H+ + NADH + Glutarate | cytosol | 1.2.1.20 | WP_025566132.1 or WP_028867898.1 or WP_028868226.1 | -
GLCOAS: Glutaryl-CoA synthetase | ATP + CoA + Glutarate -> ADP + Phosphate + Glutaryl-CoA | cytosol | 6.2.1.6 | WP_028866930.1 | -
GLUTCOADHc: Glutaryl-CoA dehydrogenase (citosol) | FAD + H+ + Glutaryl-CoA -> Crotonoyl-CoA + CO2 + FADH2 | cytosol | 1.3.99.7 | - | -